A KEGG organism pathway
Organism: Stenotrophomonas sp. KCTC 12332 (Prokaryotes > Bacteria > other Gammaproteobacteria > Stenotrophomonas)
The steps and any description are KEGG's general ones. This genome's genes are matched to them by orthology.

Reactions
- 5-Carboxy-2-pentenoyl-CoA => (3S)-3-Hydroxyadipyl-CoA. 5-Carboxy-2-pentenoyl-CoA + H2O <=> (3S)-3-Hydroxyadipyl-CoA (R06942, EC 4.2.1.17). Catalysed by 3-hydroxyacyl-CoA dehydrogenase / enoyl-CoA hydratase / 3-hydroxybutyryl-CoA epimerase: AXG53_11585.
- (3S)-3-Hydroxyadipyl-CoA => 3-Oxoadipyl-CoA. (3S)-3-Hydroxyadipyl-CoA + NAD+ <=> 3-Oxoadipyl-CoA + NADH + H+ (R06941, EC 1.1.1.35). Catalysed by 3-hydroxyacyl-CoA dehydrogenase / enoyl-CoA hydratase / 3-hydroxybutyryl-CoA epimerase: AXG53_11585.

Name of this pathway: Caprolactam degradation - Stenotrophomonas sp. KCTC 12332
KEGG pathway stek00930
Class: Metabolism > Xenobiotics biodegradation and metabolism
